L-isoleucine biosynthesis in Ascosphaera apis ARSEF 7405

Class: Amino-acid biosynthesis. Proteins placed by automatic annotation (unreviewed entries).

Sub-pathway: 2-oxobutanoate from L-threonine
Step 1 of 1: threonine ammonia-lyase (EC 4.3.1.19). Genes: AAP_04541 (A0A167WMS6)
  L-threonine = 2-oxobutanoate + NH4(+) [RHEA:22108]

Sub-pathway: L-isoleucine from 2-oxobutanoate
Step 1 of 4: acetolactate synthase (EC 2.2.1.6). Genes: AAP_01938 (A0A168B121)
  2 pyruvate + H(+) = (2S)-2-acetolactate + CO2 [RHEA:25249]
Step 2 of 4: ketol-acid reductoisomerase (NADP(+)) (EC 1.1.1.86); ketol-acid reductoisomerase [NAD(P)(+)] (EC 1.1.1.383). Genes: AAP_03975 (A0A167XFI7)
  (2R)-2,3-dihydroxy-3-methylbutanoate + NADP(+) = (2S)-2-acetolactate + NADPH + H(+) [RHEA:22068]
  (2R,3R)-2,3-dihydroxy-3-methylpentanoate + NADP(+) = (S)-2-ethyl-2-hydroxy-3-oxobutanoate + NADPH + H(+) [RHEA:13493]
Step 3 of 4: dihydroxy-acid dehydratase (EC 4.2.1.9). Genes: AAP_01566 (A0A168BBM5)
  (2R,3R)-2,3-dihydroxy-3-methylpentanoate = (S)-3-methyl-2-oxopentanoate + H2O [RHEA:27694]
  (2R)-2,3-dihydroxy-3-methylbutanoate = 3-methyl-2-oxobutanoate + H2O [RHEA:24809]

Not placed at a step:
Other members. Genes: AAP_01252 (A0A168BPN6)
